16bestgem Undaria pinnatifida: pyruvate decarboxylation to acetyl CoA
Organism: Undaria pinnatifida
3 reactions and 24 genes.

reaction | equation | compartment | EC | gene rule | PMID
RXN0-1132 | a [pyruvate dehydrogenase E2 protein] N6-dihydrolipoyl-L-lysine + NAD+ -> a [pyruvate dehydrogenase E2 protein] N6-lipoyl-L-lysine + NADH + H+ | cytosol | - | (UNPIN0021CG0340) or (UNPIN0117CG0170) or (UNPIN0372CG0020) or (UNPIN0063CG0130) | -
RXN0-1134 | pyruvate + a [pyruvate dehydrogenase E2 protein] N6-lipoyl-L-lysine + H+ -> a [pyruvate dehydrogenase E2 protein] N6-S-acetyldihydrolipoyl-L-lysine + CO2 | cytosol | - | (UNPIN0232CG0110) or (UNPIN0021CG0340) or (UNPIN0052CG0450) or (UNPIN0276CG0160) or (UNPIN0054CG0040) or (UNPIN0439CG0030 and UNPIN0439CG0070) or (UNPIN0052CG0450 and UNPIN0052CG0440) or (UNPIN0052CG0440) | -
RXN0-1133: Dihydrolipoamide S-acetyltransferase | CoA + a [pyruvate dehydrogenase E2 protein] N6-S-acetyldihydrolipoyl-L-lysine -> acetyl-CoA + a [pyruvate dehydrogenase E2 protein] N6-dihydrolipoyl-L-lysine | cytosol | - | (UNPIN0823CG0040) or (UNPIN0007CG0340) or (UNPIN0117CG0080) or (UNPIN0030CG0130) or (UNPIN0058CG0450) or (UNPIN0556CG0090) or (UNPIN1087CG0030) or (UNPIN1087CG0030 and UNPIN1087CG0010 and UNPIN0932CG0050) or (UNPIN0125CG0070) or (UNPIN0086CG0080 and UNPIN0086CG0090) or (UNPIN0556CG0100) | -

Genes: UNPIN0021CG0340, UNPIN0117CG0170, UNPIN0372CG0020, UNPIN0063CG0130, UNPIN0823CG0040, UNPIN0007CG0340, UNPIN0117CG0080, UNPIN0030CG0130, UNPIN0058CG0450, UNPIN0556CG0090, UNPIN1087CG0030, UNPIN1087CG0010, UNPIN0932CG0050, UNPIN0125CG0070, UNPIN0086CG0080, UNPIN0086CG0090, UNPIN0556CG0100, UNPIN0232CG0110, UNPIN0052CG0450, UNPIN0276CG0160, UNPIN0054CG0040, UNPIN0439CG0030, UNPIN0439CG0070, UNPIN0052CG0440